Transport, Inner Membrane in Sphingobium ummariense RL 3
Subsystem of EMBL GEMs Sphingobium ummariense RL 3, a genome-scale metabolic model of Sphingobium ummariense RL 3. It holds 130 reactions and 52 genes.
The model file names no subsystems; reactions are grouped by the subsystem or pathway that their identifiers have in BiGG, VMH, KEGG or MetaCyc, so a group may be only a fragment of its pathway.

- 2-Acyl-sn-glycero-3-phosphoethanolamine (n-C12:0) [periplasm] => 2-Acyl-sn-glycero-3-phosphoethanolamine (n-C12:0) [cytosol]. 2-Acyl-sn-glycero-3-phosphoethanolamine (n-C12:0) transporter via facilitated diffusion (periplasm), no gene assigned.
- 2-Acyl-sn-glycero-3-phosphoethanolamine (n-C14:0) [periplasm] => 2-Acyl-sn-glycero-3-phosphoethanolamine (n-C14:0) [cytosol]. 2-Acyl-sn-glycero-3-phosphoethanolamine (n-C14:0) transporter via facilitated diffusion (periplasm), no gene assigned.
- 2-Acyl-sn-glycero-3-phosphoethanolamine (n-C14:1) [periplasm] => 2-Acyl-sn-glycero-3-phosphoethanolamine (n-C14:1) [cytosol]. 2-Acyl-sn-glycero-3-phosphoethanolamine (n-C14:1) transporter via facilitated diffusion (periplasm), no gene assigned.
- 2-Acyl-sn-glycero-3-phosphoethanolamine (n-C16:0) [periplasm] => 2-Acyl-sn-glycero-3-phosphoethanolamine (n-C16:0) [cytosol]. 2-Acyl-sn-glycero-3-phosphoethanolamine (n-C16:0) transporter via facilitated diffusion (periplasm), no gene assigned.
- 2-Acyl-sn-glycero-3-phosphoethanolamine (n-C16:1) [periplasm] => 2-Acyl-sn-glycero-3-phosphoethanolamine (n-C16:1) [cytosol]. 2-Acyl-sn-glycero-3-phosphoethanolamine (n-C16:1) transporter via facilitated diffusion (periplasm), no gene assigned.
- 2-Acyl-sn-glycero-3-phosphoethanolamine (n-C18:0) [periplasm] => 2-Acyl-sn-glycero-3-phosphoethanolamine (n-C18:0) [cytosol]. 2-Acyl-sn-glycero-3-phosphoethanolamine (n-C18:0) transporter via facilitated diffusion (periplasm), no gene assigned.
- 2-Acyl-sn-glycero-3-phosphoethanolamine (n-C18:1) [periplasm] => 2-Acyl-sn-glycero-3-phosphoethanolamine (n-C18:1) [cytosol]. 2-Acyl-sn-glycero-3-phosphoethanolamine (n-C18:1) transporter via facilitated diffusion (periplasm), no gene assigned.
- 2-Acyl-sn-glycero-3-phosphoglycerol (n-C12:0) [periplasm] => 2-Acyl-sn-glycero-3-phosphoglycerol (n-C12:0) [cytosol]. 2-Acyl-sn-glycero-3-phosphoglycerol (n-C12:0) transporter via facilitated diffusion (periplasm), no gene assigned.
- 2-Acyl-sn-glycero-3-phosphoglycerol (n-C14:0) [periplasm] => 2-Acyl-sn-glycero-3-phosphoglycerol (n-C14:0) [cytosol]. 2-Acyl-sn-glycero-3-phosphoglycerol (n-C14:0) transporter via facilitated diffusion (periplasm), no gene assigned.
- 2-Acyl-sn-glycero-3-phosphoglycerol (n-C14:1) [periplasm] => 2-Acyl-sn-glycero-3-phosphoglycerol (n-C14:1) [cytosol]. 2-Acyl-sn-glycero-3-phosphoglycerol (n-C14:1) transporter via facilitated diffusion (periplasm), no gene assigned.
- 2-Acyl-sn-glycero-3-phosphoglycerol (n-C16:0) [periplasm] => 2-Acyl-sn-glycero-3-phosphoglycerol (n-C16:0) [cytosol]. 2-Acyl-sn-glycero-3-phosphoglycerol (n-C16:0) transporter via facilitated diffusion (periplasm), no gene assigned.
- 2-Acyl-sn-glycero-3-phosphoglycerol (n-C16:1) [periplasm] => 2-Acyl-sn-glycero-3-phosphoglycerol (n-C16:1) [cytosol]. 2-Acyl-sn-glycero-3-phosphoglycerol (n-C16:1) transporter via facilitated diffusion (periplasm), no gene assigned.
- 2-Acyl-sn-glycero-3-phosphoglycerol (n-C18:0) [periplasm] => 2-Acyl-sn-glycero-3-phosphoglycerol (n-C18:0) [cytosol]. 2-Acyl-sn-glycero-3-phosphoglycerol (n-C18:0) transporter via facilitated diffusion (periplasm), no gene assigned.
- 2-Acyl-sn-glycero-3-phosphoglycerol (n-C18:1) [periplasm] => 2-Acyl-sn-glycero-3-phosphoglycerol (n-C18:1) [cytosol]. 2-Acyl-sn-glycero-3-phosphoglycerol (n-C18:1) transporter via facilitated diffusion (periplasm), no gene assigned.
- H+ [periplasm] + 2-Dehydro-D-gluconate [periplasm] => H+ [cytosol] + 2-Dehydro-D-gluconate [cytosol]. 2DHGLCNkt tpp, no gene assigned.
- H+ [periplasm] + 3,4-Dihydroxybenzoate [periplasm] <=> H+ [cytosol] + 3,4-Dihydroxybenzoate [cytosol]. 3,4DHBZ1t LPAREN pp RPAREN, encoded by WP_021317019.1.
- 3,4-Dihydroxy-trans-cinnamate [periplasm] <=> 3,4-Dihydroxy-trans-cinnamate [cytosol]. DHCINM transport via diffusion   periplasm, no gene assigned.
- H+ [periplasm] + 4-Hydroxybenzaldehyde [periplasm] => H+ [cytosol] + 4-Hydroxybenzaldehyde [cytosol]. 4-hydroxybenzoaldehyde transport in via proton symport  (periplasm), no gene assigned.
- H+ [periplasm] + 4-Hydroxyphenylacetate [periplasm] => H+ [cytosol] + 4-Hydroxyphenylacetate [cytosol]. 4 hydroxyphenylacetate transport in via proton symport periplasm, encoded by WP_021317106.1 or WP_031294388.1 or WP_084491068.1.
- Acetate [periplasm] + H+ [periplasm] <=> Acetate [cytosol] + H+ [cytosol]. Acetate reversible transport via proton symport (periplasm), encoded by WP_021319441.1.
- Adenine [periplasm] + H+ [periplasm] <=> Adenine [cytosol] + H+ [cytosol]. Adenine transport via proton symport (reversible) (periplasm), encoded by WP_021320157.1.
- 2-Oxoglutarate [periplasm] + H+ [periplasm] <=> 2-Oxoglutarate [cytosol] + H+ [cytosol]. 2-oxoglutarate reversible transport via symport (periplasm), encoded by WP_021317009.1 or WP_021317816.1.
- Arsenite [cytosol] + Sodium [periplasm] => Sodium [cytosol] + Arsenite [periplasm]. Arsenite transporter via sodium antiport (periplasm), encoded by WP_007688072.1.
- Arsenite [cytosol] + ATP [cytosol] + H2O [cytosol] => ADP [cytosol] + H+ [cytosol] + Phosphate [cytosol] + Arsenite [periplasm]. Arsenite efflux via ATP hydrolysis (periplasm) (EC 3.6.3.16), encoded by WP_021319216.1.
- L-Aspartate [periplasm] + 2 H+ [periplasm] => L-Aspartate [cytosol] + 2 H+ [cytosol]. Aspartate transport via proton symport (2 H) (periplasm), encoded by WP_021319441.1.
- L-Aspartate [periplasm] + H+ [periplasm] => L-Aspartate [cytosol] + H+ [cytosol]. L-aspartate transport in via proton symport (periplasm), encoded by WP_031294159.1 or WP_031294160.1.
- ATP [cytosol] + H2O [cytosol] + Butanesulfonate [periplasm] => ADP [cytosol] + Butanesulfonate [cytosol] + H+ [cytosol] + Phosphate [cytosol]. Butanesulfonate transport via ABC system (periplasm), no gene assigned.
- H+ [periplasm] + Benzoate [periplasm] => H+ [cytosol] + Benzoate [cytosol]. Benzoate transport in via proton symport (periplasm), encoded by WP_021317019.1 or WP_021319441.1.
- ATP [cytosol] + H2O [cytosol] + Cys-Gly [periplasm] => ADP [cytosol] + Cys-Gly [cytosol] + H+ [cytosol] + Phosphate [cytosol]. L-Cysteinylglycine (Cys-Gly) transport via ABC system (periplasm), no gene assigned.
- Citrate [periplasm] + H+ [periplasm] => Citrate [cytosol] + H+ [cytosol]. CITt kt, encoded by WP_021317321.1.
- CO2 [periplasm] <=> CO2 [cytosol]. CO2 transporter via diffusion (periplasm), spontaneous (no gene).
- L-Carnitine [periplasm] + H+ [periplasm] <=> L-Carnitine [cytosol] + H+ [cytosol]. L-carnitine outward transport (H+ antiport), encoded by WP_021317997.1.
- ATP [cytosol] + H2O [cytosol] + Crotonobetaine [periplasm] => ADP [cytosol] + Crotonobetaine [cytosol] + H+ [cytosol] + Phosphate [cytosol]. Crotonobetaine transport via ABC system (periplasm), no gene assigned.
- Crotonobetaine [periplasm] + H+ [periplasm] <=> Crotonobetaine [cytosol] + H+ [cytosol]. Cronobetaine outward transport (H+ antiport), encoded by WP_021317997.1.
- L-Cysteine [cytosol] => L-Cysteine [periplasm]. L-cysteine export via facilitated transport, encoded by WP_031295157.1.
- D-Alanine [periplasm] + H+ [periplasm] => D-Alanine [cytosol] + H+ [cytosol]. D-alanine transport in via proton symport (periplasm), no gene assigned.
- H+ [periplasm] + D Arabinose [cytosol] => H+ [cytosol] + D Arabinose [periplasm]. D-arabinose transport via proton antiport (periplasm), encoded by WP_021319328.1.
- Ethanol [periplasm] <=> Ethanol [cytosol]. Ethanol reversible transport via diffusion (periplasm), spontaneous (no gene).
- ATP [cytosol] + CoA [cytosol] + H+ [periplasm] + Isobutyrate [periplasm] => AMP [cytosol] + H+ [cytosol] + Diphosphate [cytosol] + Isobutyryl-CoA [cytosol]. Fatty-acid--CoA ligase (isobutanoate transport via vectoral Co-A coupling), encoded by WP_021318608.1.
- ATP [cytosol] + CoA [cytosol] + Butyrate (n-C4:0) [periplasm] + H+ [periplasm] => AMP [cytosol] + Butanoyl-CoA [cytosol] + H+ [cytosol] + Diphosphate [cytosol]. Fatty-acid--CoA ligase (butanoate transport via vectoral Co-A coupling), encoded by WP_021318608.1.
- ATP [cytosol] + CoA [cytosol] + H+ [periplasm] + 3-Methylbutanoic acid [periplasm] => AMP [cytosol] + H+ [cytosol] + Diphosphate [cytosol] + Isovaleryl-CoA [cytosol]. Fatty-acid--CoA ligase (isovalerate transport via vectoral Co-A coupling), encoded by WP_021318608.1.
- GTP [cytosol] + H2O [cytosol] + Fe2+ [periplasm] => Fe2+ [cytosol] + GDP [cytosol] + H+ [cytosol] + Phosphate [cytosol]. Iron (II) transport via ABC system (GTP) (periplasm), encoded by WP_021319826.1.
- GTP [cytosol] + H2O [cytosol] + Fe3+ [periplasm] => Fe3+ [cytosol] + GDP [cytosol] + H+ [cytosol] + Phosphate [cytosol]. Iron (III) transport via ABC system (GTP) (periplasm), encoded by WP_021319826.1.
- ATP [cytosol] + Enterochelin [cytosol] + H2O [cytosol] => ADP [cytosol] + H+ [cytosol] + Phosphate [cytosol] + Enterochelin [periplasm]. Enterochelin transport2 via ABC system periplasm, encoded by WP_051184058.1.
- Enterochelin [cytosol] + H+ [periplasm] => H+ [cytosol] + Enterochelin [periplasm]. Enterochelin transport (secretion), encoded by WP_040600947.1.
- Ferulate [periplasm] <=> Ferulate [cytosol]. Ferulate transport via diffusion   periplasm, no gene assigned.
- L-Fucose [periplasm] + H+ [periplasm] <=> L-Fucose [cytosol] + H+ [cytosol]. L-fucose transport via proton symport (periplasm), encoded by WP_084490998.1.
- Fumarate [periplasm] + 2 H+ [periplasm] => Fumarate [cytosol] + 2 H+ [cytosol]. Fumarate transport via proton symport (2 H) (periplasm), encoded by WP_021319441.1.
- ATP [cytosol] + H2O [cytosol] + Sn-Glycero-3-phosphoethanolamine [periplasm] => ADP [cytosol] + Sn-Glycero-3-phosphoethanolamine [cytosol] + H+ [cytosol] + Phosphate [cytosol]. Sn-glycerol-3-phosphoethanolamine transport via ABC system (periplasm), no gene assigned.
- L-Galactonate [periplasm] + H+ [periplasm] => L-Galactonate [cytosol] + H+ [cytosol]. L-galactonate transport via proton symport (periplasm), encoded by WP_021317338.1 or WP_084491068.1.
- D-Galactarate [periplasm] + H+ [periplasm] <=> D-Galactarate [cytosol] + H+ [cytosol]. D-galactarte transport via proton symport, reversible (periplasm), encoded by WP_021317338.1.
- D-Galacturonate [periplasm] + H+ [periplasm] <=> D-Galacturonate [cytosol] + H+ [cytosol]. D-galacturonate transport via proton symport, reversible (periplasm), encoded by WP_021317488.1 or WP_031295283.1.
- D-Gluconate [periplasm] + H+ [periplasm] <=> D-Gluconate [cytosol] + H+ [cytosol]. D-gluconate transport via proton symport, reversible (periplasm), encoded by WP_031294538.1.
- D-Glucarate [periplasm] + H+ [periplasm] <=> D-Glucarate [cytosol] + H+ [cytosol]. D-glucarate transport via proton symport, reversible (periplasm), encoded by WP_021317338.1.
- D-Glucose [periplasm] + H+ [periplasm] => D-Glucose [cytosol] + H+ [cytosol]. D-glucose transport in via proton symport (periplasm), encoded by WP_021318347.1.
- D-Glucuronate [periplasm] + H+ [periplasm] <=> D-Glucuronate [cytosol] + H+ [cytosol]. D-glucuronate transport via proton symport, reversible (periplasm), encoded by WP_021317488.1 or WP_031295283.1.
- L-Glutamate [periplasm] + H+ [periplasm] <=> L-Glutamate [cytosol] + H+ [cytosol]. L-glutamate transport via proton symport, reversible (periplasm), encoded by WP_031294159.1 or WP_031294160.1.
- Glycine betaine [periplasm] + H+ [periplasm] => Glycine betaine [cytosol] + H+ [cytosol]. Glycine betaine transport via proton symport (periplasm), encoded by WP_021317997.1.
- Phosphate [cytosol] + Glycerol 3-phosphate [periplasm] => Glycerol 3-phosphate [cytosol] + Phosphate [periplasm]. Glycerol-3-phosphate : phosphate antiporter (periplasm), no gene assigned.
- Glycerol [cytosol] <=> Glycerol [periplasm]. Glycerol transport via channel (periplasm), spontaneous (no gene).
- H2O [periplasm] <=> H2O [cytosol]. H2O transport via diffusion (periplasm), encoded by WP_031294967.1 (can also be spontaneous).
- Hydrogen sulfide [cytosol] => Hydrogen sulfide [periplasm]. H2s transport (periplasm), spontaneous (no gene).
- 3-hydroxycinnamic acid [periplasm] + H+ [periplasm] <=> 3-hydroxycinnamic acid [cytosol] + H+ [cytosol]. 3-hydroxycinnamic acid transport via proton symport, reversible (periplasm), encoded by WP_021317580.1.
- ATP [cytosol] + H2O [cytosol] + Potassium [periplasm] => ADP [cytosol] + Potassium [cytosol] + Phosphate [cytosol] + H+ [periplasm]. H+/K+ gastric/non-gastric P-ATPase and ABC ATPase (periplasm) (EC 3.6.3.12), encoded by WP_021316842.1 and WP_021316843.1 and WP_021316844.1.
- 3-(3-hydroxy-phenyl)propionate [periplasm] + H+ [periplasm] <=> 3-(3-hydroxy-phenyl)propionate [cytosol] + H+ [cytosol]. 3-(3-hydroxyphenyl)propionate transport via proton symport, reversible (periplasm), encoded by WP_021317580.1.
- L-alanine-D-glutamate [periplasm] + H+ [periplasm] => L-alanine-D-glutamate [cytosol] + H+ [cytosol]. L-alanyl-D-glutamate transport in via proton symport (periplasm), encoded by WP_021317104.1.
- L-alanine-L-glutamate [periplasm] + H+ [periplasm] => L-alanine-L-glutamate [cytosol] + H+ [cytosol]. L-alanyl-L-glutamate transport in via proton symport (periplasm), encoded by WP_021317104.1.
- 2 H+ [periplasm] + D-Malate [periplasm] => 2 H+ [cytosol] + D-Malate [cytosol]. D-Malate transport via proton symport (2 H) (periplasm), encoded by WP_021319441.1.
- 2 H+ [periplasm] + L-Malate [periplasm] => 2 H+ [cytosol] + L-Malate [cytosol]. Malate transport via proton symport (2 H) (periplasm), encoded by WP_021319441.1.
- H+ [periplasm] + Melibiose [periplasm] => H+ [cytosol] + Melibiose [cytosol]. Melibiose transport in via symport (periplasm), no gene assigned.
- Methanol [periplasm] <=> Methanol [cytosol]. Methanol reversible transport via diffusion (periplasm), spontaneous (no gene).
- ATP [cytosol] + H2O [cytosol] + Nitrate [periplasm] => ADP [cytosol] + H+ [cytosol] + Nitrate [cytosol] + Phosphate [cytosol]. Nitrate transport via ABC system (periplasm) (EC 3.6.3.26), encoded by WP_021319112.1 and WP_031295136.1.
- 2 H+ [periplasm] + Oxaloacetate [periplasm] => 2 H+ [cytosol] + Oxaloacetate [cytosol]. Oxaloacetate transport via proton symport 2 H  periplasm, encoded by WP_021319441.1.
- 2 H+ [periplasm] + Orotate [periplasm] => 2 H+ [cytosol] + Orotate [cytosol]. Orotate transport via proton symport (2 H) (periplasm), encoded by WP_021319441.1.
- Formate [cytosol] + Oxalate [periplasm] <=> Oxalate [cytosol] + Formate [periplasm]. Oxalate:Formate antiporter (periplasm), no gene assigned.
- ATP [cytosol] + H2O [cytosol] + 1,2-didodecanoyl-sn-glycerol 3-phosphate [cytosol] => ADP [cytosol] + H+ [cytosol] + Phosphate [cytosol] + 1,2-didodecanoyl-sn-glycerol 3-phosphate [periplasm]. Phosphatidate transport via ABC system (n-C12:0, periplasm), encoded by WP_021316382.1 or WP_021316471.1.
- ATP [cytosol] + H2O [cytosol] + 1,2-ditetradecanoyl-sn-glycerol 3-phosphate [cytosol] => ADP [cytosol] + H+ [cytosol] + Phosphate [cytosol] + 1,2-ditetradecanoyl-sn-glycerol 3-phosphate [periplasm]. Phosphatidate transport via ABC system (n-C14:0, periplasm), encoded by WP_021316382.1 or WP_021316471.1.
- ATP [cytosol] + H2O [cytosol] + 1,2-ditetradec-7-enoyl-sn-glycerol 3-phosphate [cytosol] => ADP [cytosol] + H+ [cytosol] + Phosphate [cytosol] + 1,2-ditetradec-7-enoyl-sn-glycerol 3-phosphate [periplasm]. Phosphatidate transport via ABC system (n-C14:1, periplasm), encoded by WP_021316382.1 or WP_021316471.1.
- ATP [cytosol] + H2O [cytosol] + 1,2-dihexadecanoyl-sn-glycerol 3-phosphate [cytosol] => ADP [cytosol] + H+ [cytosol] + Phosphate [cytosol] + 1,2-dihexadecanoyl-sn-glycerol 3-phosphate [periplasm]. Phosphatidate transport via ABC system (n-C16:0, periplasm), encoded by WP_021316382.1 or WP_021316471.1.
- ATP [cytosol] + H2O [cytosol] + 1,2-dihexadec-9-enoyl-sn-glycerol 3-phosphate [cytosol] => ADP [cytosol] + H+ [cytosol] + Phosphate [cytosol] + 1,2-dihexadec-9-enoyl-sn-glycerol 3-phosphate [periplasm]. Phosphatidate transport via ABC system (n-C16:1, periplasm), encoded by WP_021316382.1 or WP_021316471.1.
- ATP [cytosol] + H2O [cytosol] + 1,2-dioctadecanoyl-sn-glycerol 3-phosphate [cytosol] => ADP [cytosol] + H+ [cytosol] + Phosphate [cytosol] + 1,2-dioctadecanoyl-sn-glycerol 3-phosphate [periplasm]. Phosphatidate transport via ABC system (n-C18:0, periplasm), encoded by WP_021316382.1 or WP_021316471.1.
- ATP [cytosol] + H2O [cytosol] + 1,2-dioctadec-11-enoyl-sn-glycerol 3-phosphate [cytosol] => ADP [cytosol] + H+ [cytosol] + Phosphate [cytosol] + 1,2-dioctadec-11-enoyl-sn-glycerol 3-phosphate [periplasm]. Phosphatidate transport via ABC system (n-C18:1, periplasm), encoded by WP_021316382.1 or WP_021316471.1.
- ATP [cytosol] + H2O [cytosol] + Phosphatidylethanolamine (didodecanoyl, n-C12:0) [cytosol] => ADP [cytosol] + H+ [cytosol] + Phosphate [cytosol] + Phosphatidylethanolamine (didodecanoyl, n-C12:0) [periplasm]. Phosphatidylethanolamine transport via ABC system (n-C12:0, periplasm), encoded by WP_021316382.1 or WP_021316471.1.
- ATP [cytosol] + H2O [cytosol] + Phosphatidylethanolamine (ditetradecanoyl, n-C14:0) [cytosol] => ADP [cytosol] + H+ [cytosol] + Phosphate [cytosol] + Phosphatidylethanolamine (ditetradecanoyl, n-C14:0) [periplasm]. Phosphatidylethanolamine transport via ABC system (n-C14:0, periplasm), encoded by WP_021316382.1 or WP_021316471.1.
- ATP [cytosol] + H2O [cytosol] + Phosphatidylethanolamine (ditetradec-7-enoyl, n-C14:1) [cytosol] => ADP [cytosol] + H+ [cytosol] + Phosphate [cytosol] + Phosphatidylethanolamine (ditetradec-7-enoyl, n-C14:1) [periplasm]. Phosphatidylethanolamine transport via ABC system (n-C14:1, periplasm), encoded by WP_021316382.1 or WP_021316471.1.
- ATP [cytosol] + H2O [cytosol] + Phosphatidylethanolamine (dihexadecanoyl, n-C16:0) [cytosol] => ADP [cytosol] + H+ [cytosol] + Phosphate [cytosol] + Phosphatidylethanolamine (dihexadecanoyl, n-C16:0) [periplasm]. Phosphatidylethanolamine transport via ABC system (n-C16:0, periplasm), encoded by WP_021316382.1 or WP_021316471.1.
- ATP [cytosol] + H2O [cytosol] + Phosphatidylethanolamine (dihexadec-9enoyl, n-C16:1) [cytosol] => ADP [cytosol] + H+ [cytosol] + Phosphate [cytosol] + Phosphatidylethanolamine (dihexadec-9enoyl, n-C16:1) [periplasm]. Phosphatidylethanolamine transport via ABC system (n-C16:1, periplasm), encoded by WP_021316382.1 or WP_021316471.1.
- ATP [cytosol] + H2O [cytosol] + Phosphatidylethanolamine (dioctadecanoyl, n-C18:0) [cytosol] => ADP [cytosol] + H+ [cytosol] + Phosphate [cytosol] + Phosphatidylethanolamine (dioctadecanoyl, n-C18:0) [periplasm]. Phosphatidylethanolamine transport via ABC system (n-C18:0, periplasm), encoded by WP_021316382.1 or WP_021316471.1.
- ATP [cytosol] + H2O [cytosol] + Phosphatidylethanolamine (dioctadec-11-enoyl, n-C18:1) [cytosol] => ADP [cytosol] + H+ [cytosol] + Phosphate [cytosol] + Phosphatidylethanolamine (dioctadec-11-enoyl, n-C18:1) [periplasm]. Phosphatidylethanolamine transport via ABC system (n-C18:1, periplasm), encoded by WP_021316382.1 or WP_021316471.1.
- ATP [cytosol] + H2O [cytosol] + Phosphatidylglycerol (didodecanoyl, n-C12:0) [cytosol] => ADP [cytosol] + H+ [cytosol] + Phosphate [cytosol] + Phosphatidylglycerol (didodecanoyl, n-C12:0) [periplasm]. Phosphatidylglycerol transport via ABC system (n-C12:0, periplasm), encoded by WP_021316382.1 or WP_021316471.1.
- ATP [cytosol] + H2O [cytosol] + Phosphatidylglycerol (ditetradecanoyl, n-C14:0) [cytosol] => ADP [cytosol] + H+ [cytosol] + Phosphate [cytosol] + Phosphatidylglycerol (ditetradecanoyl, n-C14:0) [periplasm]. Phosphatidylglycerol transport via ABC system (n-C14:0, periplasm), encoded by WP_021316382.1 or WP_021316471.1.
- ATP [cytosol] + H2O [cytosol] + Phosphatidylglycerol (ditetradec-7-enoyl, n-C14:1) [cytosol] => ADP [cytosol] + H+ [cytosol] + Phosphate [cytosol] + Phosphatidylglycerol (ditetradec-7-enoyl, n-C14:1) [periplasm]. Phosphatidylglycerol transport via ABC system (n-C14:1, periplasm), encoded by WP_021316382.1 or WP_021316471.1.
- ATP [cytosol] + H2O [cytosol] + Phosphatidylglycerol (dihexadecanoyl, n-C16:0) [cytosol] => ADP [cytosol] + H+ [cytosol] + Phosphate [cytosol] + Phosphatidylglycerol (dihexadecanoyl, n-C16:0) [periplasm]. Phosphatidylglycerol transport via ABC system (n-C16:0, periplasm), encoded by WP_021316382.1 or WP_021316471.1.
- ATP [cytosol] + H2O [cytosol] + Phosphatidylglycerol (dihexadec-9-enoyl, n-C16:1) [cytosol] => ADP [cytosol] + H+ [cytosol] + Phosphate [cytosol] + Phosphatidylglycerol (dihexadec-9-enoyl, n-C16:1) [periplasm]. Phosphatidylglycerol transport via ABC system (n-C16:1, periplasm), encoded by WP_021316382.1 or WP_021316471.1.
- ATP [cytosol] + H2O [cytosol] + Phosphatidylglycerol (dioctadecanoyl, n-C18:0) [cytosol] => ADP [cytosol] + H+ [cytosol] + Phosphate [cytosol] + Phosphatidylglycerol (dioctadecanoyl, n-C18:0) [periplasm]. Phosphatidylglycerol transport via ABC system (n-C18:0, periplasm), encoded by WP_021316382.1 or WP_021316471.1.
- ATP [cytosol] + H2O [cytosol] + Phosphatidylglycerol (dioctadec-11-enoyl, n-C18:1) [cytosol] => ADP [cytosol] + H+ [cytosol] + Phosphate [cytosol] + Phosphatidylglycerol (dioctadec-11-enoyl, n-C18:1) [periplasm]. Phosphatidylglycerol transport via ABC system (n-C18:1, periplasm), encoded by WP_021316382.1 or WP_021316471.1.
- ATP [cytosol] + H2O [cytosol] + Phosphatidylglycerophosphate (didodecanoyl, n-C12:0) [cytosol] => ADP [cytosol] + H+ [cytosol] + Phosphate [cytosol] + Phosphatidylglycerophosphate (didodecanoyl, n-C12:0) [periplasm]. Phosphatidylglycerophosphate transport via ABC system (n-C12:0, periplasm), encoded by WP_021316382.1 or WP_021316471.1.
- ATP [cytosol] + H2O [cytosol] + Phosphatidylglycerophosphate (ditetradecanoyl, n-C14:0) [cytosol] => ADP [cytosol] + H+ [cytosol] + Phosphate [cytosol] + Phosphatidylglycerophosphate (ditetradecanoyl, n-C14:0) [periplasm]. Phosphatidylglycerophosphate transport via ABC system (n-C14:0, periplasm), encoded by WP_021316382.1 or WP_021316471.1.
- ATP [cytosol] + H2O [cytosol] + Phosphatidylglycerophosphate (ditetradec-7-enoyl, n-C14:1) [cytosol] => ADP [cytosol] + H+ [cytosol] + Phosphate [cytosol] + Phosphatidylglycerophosphate (ditetradec-7-enoyl, n-C14:1) [periplasm]. Phosphatidylglycerophosphate transport via ABC system (n-C14:1, periplasm), encoded by WP_021316382.1 or WP_021316471.1.
- ATP [cytosol] + H2O [cytosol] + Phosphatidylglycerophosphate (dihexadecanoyl, n-C16:0) [cytosol] => ADP [cytosol] + H+ [cytosol] + Phosphate [cytosol] + Phosphatidylglycerophosphate (dihexadecanoyl, n-C16:0) [periplasm]. Phosphatidylglycerophosphate transport via ABC system (n-C16:0, periplasm), encoded by WP_021316382.1 or WP_021316471.1.
- ATP [cytosol] + H2O [cytosol] + Phosphatidylglycerophosphate (dihexadec-9-enoyl, n-C16:1) [cytosol] => ADP [cytosol] + H+ [cytosol] + Phosphate [cytosol] + Phosphatidylglycerophosphate (dihexadec-9-enoyl, n-C16:1) [periplasm]. Phosphatidylglycerophosphate transport via ABC system (n-C16:1, periplasm), encoded by WP_021316382.1 or WP_021316471.1.
- ATP [cytosol] + H2O [cytosol] + Phosphatidylglycerophosphate (dioctadecanoyl, n-C18:0) [cytosol] => ADP [cytosol] + H+ [cytosol] + Phosphate [cytosol] + Phosphatidylglycerophosphate (dioctadecanoyl, n-C18:0) [periplasm]. Phosphatidylglycerophosphate transport via ABC system (n-C18:0, periplasm), encoded by WP_021316382.1 or WP_021316471.1.
- ATP [cytosol] + H2O [cytosol] + Phosphatidylglycerophosphate (dioctadec-11-enoyl, n-C18:1) [cytosol] => ADP [cytosol] + H+ [cytosol] + Phosphate [cytosol] + Phosphatidylglycerophosphate (dioctadec-11-enoyl, n-C18:1) [periplasm]. Phosphatidylglycerophosphate transport via ABC system (n-C18:1, periplasm), encoded by WP_021316382.1 or WP_021316471.1.
- H2O [cytosol] + Diphosphate [cytosol] => 2 Phosphate [cytosol] + H+ [periplasm]. Inorganic diphosphatase (one proton translocation) (periplasm) (EC 3.6.1.1), encoded by WP_021318963.1.
- H+ [periplasm] + Propionate (n-C3:0) [periplasm] => H+ [cytosol] + Propionate (n-C3:0) [cytosol]. H+/Propionate symporter (periplasm), no gene assigned.
- ATP [cytosol] + H2O [cytosol] + L-Prolinylglycine [periplasm] => ADP [cytosol] + H+ [cytosol] + Phosphate [cytosol] + L-Prolinylglycine [cytosol]. L-Prolinylglycine (Pro-Gly) transport via ABC system (periplasm), no gene assigned.
- H+ [periplasm] + L-Proline [periplasm] <=> H+ [cytosol] + L-Proline [cytosol]. L-proline reversible transport via proton symport (periplasm), encoded by WP_021317997.1.
- ATP [cytosol] + H2O [cytosol] + Putrescine [periplasm] => ADP [cytosol] + H+ [cytosol] + Phosphate [cytosol] + Putrescine [cytosol]. Putrescine transport via ABC system (periplasm) (EC 3.6.3.31), encoded by WP_021318991.1.
- Pyridoxamine [periplasm] => Pyridoxamine [cytosol]. Pyridoxamine import, no gene assigned.
- ATP [cytosol] + H2O [cytosol] + Salmochelin-S4 [cytosol] => ADP [cytosol] + H+ [cytosol] + Phosphate [cytosol] + Salmochelin-S4 [periplasm]. Salmochelin S4 transport via ABC system periplasm, encoded by WP_051184058.1.
- H+ [periplasm] + Shikimate [periplasm] => H+ [cytosol] + Shikimate [cytosol]. Shikimate transport in via proton symport (periplasm), encoded by WP_021317009.1 or WP_031294773.1.
- ATP [cytosol] + H2O [cytosol] + Taurine [periplasm] => ADP [cytosol] + H+ [cytosol] + Phosphate [cytosol] + Taurine [cytosol]. Taurine transport via ABC system (periplasm) (EC 3.6.3.36), no gene assigned.
- L-Threonine [cytosol] + H+ [periplasm] => H+ [cytosol] + L-Threonine [periplasm]. L-threonine efflux transport via proton antiport (periplasm), encoded by WP_021317765.1.
- Toluene [periplasm] <=> Toluene [cytosol]. Toluene transport via diffusion, no gene assigned.
- H+ [periplasm] + 4-Hydroxybenzoate [periplasm] <=> 4-Hydroxybenzoate [cytosol] + H+ [cytosol]. UHBZ1t LPAREN pp RPAREN, encoded by WP_021317019.1.
- H+ [periplasm] + Vanillate [periplasm] <=> H+ [cytosol] + Vanillate [cytosol]. Vanillateproton symport transport, encoded by WP_031294570.1.
- H+ [periplasm] + Vanillin [periplasm] <=> H+ [cytosol] + Vanillin [cytosol]. Vanillinproton symport transport, encoded by WP_031294570.1.
- ATP [cytosol] + H2O [cytosol] + L-Arginine [periplasm] => ADP [cytosol] + L-Arginine [cytosol] + H+ [cytosol] + Phosphate [cytosol]. L-arginine transport via ABC system (periplasm) (EC 3.6.3.21), encoded by WP_021317880.1 and WP_084491038.1.
- Agmatine [cytosol] + L-Arginine [periplasm] <=> L-Arginine [cytosol] + Agmatine [periplasm]. Arginine/agmatine antiport (periplasm), encoded by WP_040600817.1.
- L-Arginine [cytosol] + H+ [periplasm] => H+ [cytosol] + L-Arginine [periplasm]. L-arginine transport out via proton antiport (cytoplasm to periplasm), encoded by WP_021320089.1.
- H+ [periplasm] + Arsenate [periplasm] <=> Arsenate [cytosol] + H+ [cytosol]. Arsenate reversible transport via symport (periplasm), encoded by WP_021318206.1.
- Arsenate [cytosol] + Sodium [periplasm] => Sodium [cytosol] + Arsenate [periplasm]. Arsenate transporter via sodium antiport (periplasm), encoded by WP_007688072.1.
- D-Carnitine [periplasm] + H+ [periplasm] <=> D-Carnitine [cytosol] + H+ [cytosol]. D-carnitine outward transport (H+ antiport), encoded by WP_021317997.1.
- D-Carnitine [cytosol] + L-Carnitine [periplasm] => L-Carnitine [cytosol] + D-Carnitine [periplasm]. L-carnitine/D-carnitine antiporter (periplasm), no gene assigned.
- H+ [cytosol] + Indole [cytosol] => H+ [periplasm] + Indole [periplasm]. Indole transport via proton symport, irreversible (periplasm), encoded by WP_021316565.1 or WP_031295748.1 or (WP_021320016.1 and WP_031295748.1) or (WP_031295748.1 and WP_084490917.1) or (WP_021320016.1 and WP_031295611.1 and WP_031295748.1) or (WP_031295611.1 and WP_031295748.1 and WP_084490917.1).
- H+ [periplasm] + Indole [periplasm] <=> H+ [cytosol] + Indole [cytosol]. Indole transport via proton symport, reversible (periplasm), no gene assigned.
- ATP [cytosol] + H2O [cytosol] + L-Lysine [periplasm] => ADP [cytosol] + H+ [cytosol] + L-Lysine [cytosol] + Phosphate [cytosol]. L-lysine transport via ABC system (periplasm) (EC 3.6.3.21), encoded by WP_021317880.1 and WP_084491038.1.
- L-Lysine [cytosol] + H+ [periplasm] => H+ [cytosol] + L-Lysine [periplasm]. L-lysine transport out via proton antiport (cytoplasm to periplasm), encoded by WP_021319840.1 or WP_021320089.1.
- 2 H+ [periplasm] + Succinate [periplasm] => 2 H+ [cytosol] + Succinate [cytosol]. Succinate transport via proton symport (2 H) (periplasm), encoded by WP_021319441.1.
- Succinate [cytosol] + H+ [periplasm] => H+ [cytosol] + Succinate [periplasm]. Succinate transport out via proton antiport (periplasm), no gene assigned.

Genes: WP_021317019.1, WP_021317106.1, WP_031294388.1, WP_084491068.1, WP_021319441.1, WP_021320157.1, WP_021317009.1, WP_021317816.1, WP_021317880.1, WP_084491038.1, WP_040600817.1, WP_021320089.1, WP_007688072.1, WP_021319216.1, WP_021318206.1, WP_031294159.1, WP_031294160.1, WP_021317321.1, WP_021317997.1, WP_031295157.1, WP_021319328.1, WP_021318608.1, WP_021319826.1, WP_051184058.1, WP_040600947.1, WP_084490998.1, WP_021317338.1, WP_021317488.1, WP_031295283.1, WP_031294538.1, WP_021318347.1, WP_031294967.1, WP_021317580.1, WP_021316842.1, WP_021316843.1, WP_021316844.1, WP_021316565.1, WP_031295748.1, WP_021320016.1, WP_084490917.1, WP_031295611.1, WP_021317104.1, WP_021319840.1, WP_021319112.1, WP_031295136.1, WP_021316382.1, WP_021316471.1, WP_021318963.1, WP_021318991.1, WP_031294773.1, WP_021317765.1, WP_031294570.1